Organism: Amaricoccus macauensis. Proteins placed by automatic annotation (unreviewed entries).

Sub-pathway: L-tryptophan from chorismate
Step 1 of 5: anthranilate synthase (EC 4.1.3.27). Genes: trpE (HNP73_001288, A0A840SHK7)
  chorismate + L-glutamine = anthranilate + pyruvate + L-glutamate + H(+) [RHEA:21732]
Step 2 of 5: anthranilate phosphoribosyltransferase (EC 2.4.2.18). Genes: trpD (HNP73_001444, A0A840SQ80)
  N-(5-phospho-beta-D-ribosyl)anthranilate + diphosphate = 5-phospho-alpha-D-ribose 1-diphosphate + anthranilate [RHEA:11768]
Step 3 of 5: phosphoribosylanthranilate isomerase (EC 5.3.1.24). Genes: trpF (HNP73_001954, A0A840SNS9)
  N-(5-phospho-beta-D-ribosyl)anthranilate = 1-(2-carboxyphenylamino)-1-deoxy-D-ribulose 5-phosphate [RHEA:21540]
Step 4 of 5: indole-3-glycerol-phosphate synthase (EC 4.1.1.48). Genes: trpC (HNP73_001443, A0A840SQJ3)
  1-(2-carboxyphenylamino)-1-deoxy-D-ribulose 5-phosphate + H(+) = (1S,2R)-1-C-(indol-3-yl)glycerol 3-phosphate + CO2 + H2O [RHEA:23476]
Step 5 of 5: tryptophan synthase (EC 4.2.1.20). Genes: trpB (HNP73_001955, A0A840SGC5), trpA (HNP73_003323, A0A840SU70)
  (1S,2R)-1-C-(indol-3-yl)glycerol 3-phosphate + L-serine = D-glyceraldehyde 3-phosphate + L-tryptophan + H2O [RHEA:10532]

Pathway: L-tryptophan biosynthesis (amino-acid biosynthesis) in Amaricoccus macauensis.
